Organism: Brassica rapa
Source: PlantRegMap
Method: promoter motif matches that lie in conserved elements or pass the FunTFBS conservation filter

Targets with a functional binding site (FunTFBS) (100):
LOC103846895 LOC103867127 LOC103853217 LOC103855868 LOC103827980 LOC103869901 LOC103860699 LOC103840806 LOC103827562 LOC103835715 LOC103874571 LOC103837241 TRNAL-CAG LOC103831327 LOC103852448 LOC103862872 LOC103870949 LOC103830268 LOC103855186 LOC103849996 LOC103861270 LOC103856628 LOC103834754 LOC103872098 LOC103856874
LOC103829654 TRNAS-GCU LOC103851648 LOC103830107 LOC103855534 LOC103868177 LOC103832878 LOC103827753 LOC103832403 LOC103842110 LOC103851656 LOC103832808 LOC103855287 LOC103868731 LOC103860906 LOC103875250 LOC103842925 LOC103863812 LOC103871399 LOC103842291 LOC103869909 LOC103862322 LOC103840954 LOC103863743 LOC103858352
LOC103870907 LOC103871032 LOC103856690 LOC103865813 LOC103873979 LOC103829655 LOC103860786 LOC103828867 LOC103850952 LOC103829595 TRNAA-UGC LOC103840114 LOC103832193 LOC103858452 LOC103859348 LOC103843425 LOC103864380 LOC103859660 LOC103831344 LOC103858929 LOC103859316 LOC103870889 LOC103851879 LOC103862043 LOC103872407
LOC103859488 LOC103833824 LOC103871119 LOC103842518 LOC103868431 LOC103835750 LOC103866528 LOC103854114 LOC103860265 LOC103865155 LOC103864066 LOC103830521 LOC103865985 LOC103837108 LOC103829630 LOC103863441 LOC103835089 LOC103867076 LOC103872470 LOC103829307 LOC103854715 LOC103841040 LOC103828970 LOC103830439 LOC103867969

Targets with a motif in a conserved element (375):
LOC103827555 LOC103827627 LOC103827633 LOC103827780 LOC103827977 LOC103828086 LOC103828188 LOC103828276 LOC103828360 LOC103828361 LOC103828397 LOC103828971 LOC103828980 LOC103829154 LOC103829175 LOC103829267 LOC103829488 LOC103829520 LOC103829661 LOC103829777 LOC103829935 LOC103829940 LOC103829963 LOC103830060 LOC103830123
LOC103830175 LOC103830365 LOC103830545 LOC103830585 LOC103830651 LOC103830727 LOC103830962 LOC103831104 LOC103831173 LOC103831195 LOC103831298 LOC103831301 LOC103831364 LOC103831627 LOC103831671 LOC103831744 LOC103831792 LOC103831794 LOC103832182 LOC103832270 LOC103832292 LOC103832389 LOC103832550 LOC103832651 LOC103832707
LOC103832787 LOC103833061 LOC103833072 LOC103833231 LOC103833333 LOC103833966 LOC103834119 LOC103834523 LOC103834611 LOC103834756 LOC103835064 LOC103835126 LOC103835139 LOC103835140 LOC103835148 LOC103835342 LOC103835516 LOC103835601 LOC103835821 LOC103835988 LOC103835990 LOC103836005 LOC103836006 LOC103836058 LOC103836193
LOC103836365 LOC103836381 LOC103836713 LOC103836922 LOC103836976 LOC103837000 LOC103837009 LOC103837313 LOC103837346 LOC103837460 LOC103837716 LOC103837731 LOC103837858 LOC103838044 LOC103838199 LOC103838278 LOC103838564 LOC103838849 LOC103839063 LOC103839171 LOC103839219 LOC103839279 LOC103839508 LOC103839645 LOC103839768
LOC103839975 LOC103840015 LOC103840802 LOC103841142 LOC103841531 LOC103841588 LOC103841766 LOC103841786 LOC103841956 LOC103842019 LOC103842020 LOC103842075 LOC103842091 LOC103842258 LOC103842404 LOC103842492 LOC103842639 LOC103842731 LOC103842881 LOC103842899 LOC103842953 LOC103843190 LOC103843206 LOC103843430 LOC103843433
LOC103843449 LOC103843487 LOC103844112 LOC103844417 LOC103844469 LOC103844612 LOC103844653 LOC103844673 LOC103844717 LOC103844730 LOC103844968 LOC103845150 LOC103845186 LOC103845262 LOC103845291 LOC103845420 LOC103845599 LOC103845610 LOC103845699 LOC103845823 LOC103845846 LOC103846035 LOC103846101 LOC103846387 LOC103846492
LOC103846585 LOC103846603 LOC103846700 LOC103846708 LOC103846759 LOC103846763 LOC103846765 LOC103846821 LOC103846905 LOC103847321 LOC103847398 LOC103847434 LOC103847839 LOC103848101 LOC103848869 LOC103848901 LOC103848906 LOC103848993 LOC103849063 LOC103849150 LOC103849210 LOC103849384 LOC103849451 LOC103849542 LOC103849746
LOC103850043 LOC103850110 LOC103850122 LOC103850247 LOC103850597 LOC103850741 LOC103850926 LOC103850929 LOC103850996 LOC103851288 LOC103851530 LOC103851625 LOC103851627 LOC103851647 LOC103851773 LOC103851813 LOC103851853 LOC103851860 LOC103851916 LOC103851956 LOC103852008 LOC103852020 LOC103852024 LOC103852126 LOC103852202
LOC103852388 LOC103852539 LOC103852907 LOC103853269 LOC103853523 LOC103853557 LOC103853633 LOC103853883 LOC103853965 LOC103854223 LOC103854441 LOC103854452 LOC103854645 LOC103854785 LOC103854895 LOC103855001 LOC103855017 LOC103855130 LOC103855142 LOC103855213 LOC103855423 LOC103855485 LOC103855617 LOC103855744 LOC103855774
LOC103855790 LOC103855859 LOC103856032 LOC103856089 LOC103856091 LOC103856572 LOC103856578 LOC103856607 LOC103856682 LOC103856790 LOC103857230 LOC103857256 LOC103857286 LOC103857477 LOC103857639 LOC103857694 LOC103857818 LOC103857846 LOC103857986 LOC103857994 LOC103858033 LOC103858080 LOC103858197 LOC103858198 LOC103858370
LOC103858505 LOC103858812 LOC103859126 LOC103859139 LOC103859189 LOC103859338 LOC103859478 LOC103859519 LOC103859577 LOC103859706 LOC103859751 LOC103860322 LOC103860423 LOC103860532 LOC103860533 LOC103860676 LOC103860788 LOC103860985 LOC103861196 LOC103861659 LOC103861739 LOC103861803 LOC103861977 LOC103862196 LOC103862209
LOC103862301 LOC103862387 LOC103862481 LOC103862832 LOC103863246 LOC103863458 LOC103863472 LOC103863759 LOC103863810 LOC103863824 LOC103863965 LOC103864006 LOC103864049 LOC103864050 LOC103864252 LOC103864439 LOC103864472 LOC103864492 LOC103864767 LOC103864827 LOC103864993 LOC103864997 LOC103865115 LOC103865116 LOC103865259
LOC103865365 LOC103865561 LOC103865672 LOC103865736 LOC103865773 LOC103865791 LOC103865879 LOC103866009 LOC103866230 LOC103866231 LOC103866285 LOC103866288 LOC103866611 LOC103866643 LOC103866679 LOC103866759 LOC103866761 LOC103867019 LOC103867077 LOC103867208 LOC103867225 LOC103867252 LOC103867257 LOC103867274 LOC103867342
LOC103867539 LOC103867694 LOC103867832 LOC103867903 LOC103867913 LOC103867992 LOC103868476 LOC103868679 LOC103869073 LOC103869157 LOC103869275 LOC103869277 LOC103869287 LOC103869416 LOC103869594 LOC103870020 LOC103870201 LOC103870206 LOC103870463 LOC103870527 LOC103870656 LOC103870658 LOC103870663 LOC103870791 LOC103870939
LOC103870946 LOC103871048 LOC103871115 LOC103871219 LOC103871348 LOC103871484 LOC103871774 LOC103871910 LOC103872335 LOC103872803 LOC103872826 LOC103872869 LOC103873044 LOC103873151 LOC103873166 LOC103873494 LOC103873656 LOC103874406 LOC103874482 LOC103874671 LOC103874692 LOC103875198 LOC103875270 TRNAA-AGC TRNAR-UCG

Regulon: LOC103827531 targets
Product: protein indeterminate-domain 4, chloroplastic
